# Biotin metabolism - Francisella uliginis
KEGG pathway frx00780
Organism: Francisella uliginis (Prokaryotes > Bacteria > other Gammaproteobacteria > Francisella)
Genes are placed on KEGG's reference pathway by orthology. The organism may not use every step.
Class: Metabolism > Metabolism of cofactors and vitamins

Biotin (vitamin H or vitamin B7) is the essential cofactor of biotin-dependent carboxylases, such as pyruvate carboxylase and acetyl-CoA carboxylase. Mammals cannot synthesize biotin, while in bacteria, fungi, and plants it is synthesized from pimelate thioester through different pathways. In E. coli and many organisms, pimelate thioester is derived from malonyl-ACP. The pathway starts with the methylation to malonyl-ACP methyl ester, followed by the fatty acid chain elongation cycle to form pimeloyl-ACP methyl ester, which is then demethylated to form pimeloyl-ACP. Pimeloyl-ACP is converted to biotin through the final four steps in the biotin bicyclic ring assembly, which are conserved among biotin-producing organisms. In B. subtilis, biotin is derived from pimeloyl-ACP formed by oxidative cleavage of long-chain acyl-ACPs. Some bacteria synthesize biotin from pimeloyl-CoA derived from pimelate. Biotin is covalently attached to biotin-dependent carboxylase by biotin protein ligase, also known as holocarboxylase synthase in mammals, to form an active holocarboxylase. After degradation of the biotinylated carboxylase into biocytin, it is further degraded by biotinidase to release free biotin, which is recycled in holocarboxylase synthesis. Biotin is catabolized by beta-oxidation of the valeric acid side chain or oxidation of sulfur in the heterocyclic ring.

Pimeloyl-ACP biosynthesis, BioC-BioH pathway, malonyl-ACP => pimeloyl-ACP (module M00572, complete in this genome):
(1) Malonyl-[acyl-carrier protein] => Malonyl-[acp] methyl ester. S-Adenosyl-L-methionine + Malonyl-[acyl-carrier protein] <=> S-Adenosyl-L-homocysteine + Malonyl-[acp] methyl ester (R09543, EC 2.1.1.197). Catalysed by malonyl-CoA O-methyltransferase: F7310_05005, F7310_02400.
(2) Malonyl-[acp] methyl ester => 3-Ketoglutaryl-[acp] methyl ester. Malonyl-[acp] methyl ester + Malonyl-[acyl-carrier protein] <=> 3-Ketoglutaryl-[acp] methyl ester + CO2 + Acyl-carrier protein (R10115, EC 2.3.1.179, 2.3.1.41). Catalysed by 3-oxoacyl-[acyl-carrier-protein] synthase I: F7310_08715; 3-oxoacyl-[acyl-carrier-protein] synthase II: F7310_07350, F7310_08700.
(3) 3-Ketoglutaryl-[acp] methyl ester => 3-Hydroxyglutaryl-[acp] methyl ester. 3-Ketoglutaryl-[acp] methyl ester + NADPH + H+ <=> 3-Hydroxyglutaryl-[acp] methyl ester + NADP+ (R10116, EC 1.1.1.100). Catalysed by 3-oxoacyl-[acyl-carrier protein] reductase: F7310_07340, F7310_08705.
(4) 3-Hydroxyglutaryl-[acp] methyl ester => Enoylglutaryl-[acp] methyl ester. 3-Hydroxyglutaryl-[acp] methyl ester <=> Enoylglutaryl-[acp] methyl ester + H2O (R10117, EC 4.2.1.59). Catalysed by 3-hydroxyacyl-[acyl-carrier-protein] dehydratase: F7310_02550, F7310_08750.
(5) Enoylglutaryl-[acp] methyl ester => Glutaryl-[acp] methyl ester. Enoylglutaryl-[acp] methyl ester + NADPH + H+ <=> Glutaryl-[acp] methyl ester + NADP+ (R10118, EC 1.3.1.10). Catalysed by enoyl-[acyl-carrier protein] reductase I: F7310_06865.
(6) Glutaryl-[acp] methyl ester => 3-Ketopimeloyl-[acp] methyl ester. Glutaryl-[acp] methyl ester + Malonyl-[acyl-carrier protein] <=> 3-Ketopimeloyl-[acp] methyl ester + CO2 + Acyl-carrier protein (R10119, EC 2.3.1.179, 2.3.1.41). Catalysed by 3-oxoacyl-[acyl-carrier-protein] synthase I: F7310_08715; 3-oxoacyl-[acyl-carrier-protein] synthase II: F7310_07350, F7310_08700.
(7) 3-Ketopimeloyl-[acp] methyl ester => 3-Hydroxypimeloyl-[acp] methyl ester. 3-Ketopimeloyl-[acp] methyl ester + NADPH + H+ <=> 3-Hydroxypimeloyl-[acp] methyl ester + NADP+ (R10120, EC 1.1.1.100). Catalysed by 3-oxoacyl-[acyl-carrier protein] reductase: F7310_07340, F7310_08705.
(8) 3-Hydroxypimeloyl-[acp] methyl ester => Enoylpimeloyl-[acp] methyl ester. 3-Hydroxypimeloyl-[acp] methyl ester <=> Enoylpimeloyl-[acp] methyl ester + H2O (R10121, EC 4.2.1.59). Catalysed by 3-hydroxyacyl-[acyl-carrier-protein] dehydratase: F7310_02550, F7310_08750.
(9) Enoylpimeloyl-[acp] methyl ester => Pimeloyl-[acyl-carrier protein] methyl ester. Enoylpimeloyl-[acp] methyl ester + NADPH + H+ <=> Pimeloyl-[acyl-carrier protein] methyl ester + NADP+ (R10122, EC 1.3.1.10). Catalysed by enoyl-[acyl-carrier protein] reductase I: F7310_06865.
(10) Pimeloyl-[acyl-carrier protein] methyl ester => Pimeloyl-[acyl-carrier protein]. Pimeloyl-[acyl-carrier protein] methyl ester + H2O <=> Pimeloyl-[acyl-carrier protein] + Methanol (R09725, EC 3.1.1.85). Catalysed by pimeloyl-[acyl-carrier protein] methyl ester esterase: F7310_05085.

Biotin biosynthesis, pimeloyl-ACP/CoA => biotin (module M00123, complete in this genome):
(1) Pimeloyl-[acyl-carrier protein] => 8-Amino-7-oxononanoate. Pimeloyl-[acyl-carrier protein] + L-Alanine <=> 8-Amino-7-oxononanoate + Acyl-carrier protein + CO2 (R10124, EC 2.3.1.47). Catalysed by 8-amino-7-oxononanoate synthase: F7310_05010, F7310_08425.
(2) New starting compound: Pimeloyl-CoA => 8-Amino-7-oxononanoate. Pimeloyl-CoA + L-Alanine <=> 8-Amino-7-oxononanoate + CoA + CO2 (R03210, EC 2.3.1.47). Catalysed by 8-amino-7-oxononanoate synthase: F7310_05010, F7310_08425.
(3) 8-Amino-7-oxononanoate => 7,8-Diaminononanoate. S-Adenosyl-L-methionine + 8-Amino-7-oxononanoate <=> S-Adenosyl-4-methylthio-2-oxobutanoate + 7,8-Diaminononanoate (R03231, EC 2.6.1.62). Catalysed by adenosylmethionine---8-amino-7-oxononanoate aminotransferase: F7310_05020.
(4) 7,8-Diaminononanoate => Dethiobiotin. ATP + 7,8-Diaminononanoate + CO2 <=> ADP + Orthophosphate + Dethiobiotin (R03182, EC 6.3.3.3). Catalysed by dethiobiotin synthetase: F7310_05000.
(5) Dethiobiotin => Biotin. Dethiobiotin + Sulfur donor + 2 S-Adenosyl-L-methionine + 2 e- + 2 H+ <=> Biotin + 2 L-Methionine + 2 5'-Deoxyadenosine (R01078, EC 2.8.1.6). Catalysed by biotin synthase: F7310_05015.

Further reactions:
- 8-Amino-7-(carboxyamino)nonanoate => Dethiobiotin. 8-Amino-7-(carboxyamino)nonanoate + ATP <=> Dethiobiotin + ADP + Orthophosphate (R12934, EC 6.3.3.3). Catalysed by dethiobiotin synthetase: F7310_05000.
- Biotin => Biotinyl-5'-AMP. ATP + Biotin <=> Diphosphate + Biotinyl-5'-AMP (R01074, EC 6.3.4.15). Catalysed by BirA family transcriptional regulator, biotin operon repressor / biotin---[acetyl-CoA-carboxylase] ligase: F7310_04995, F7310_02950.
- Biotinyl-5'-AMP => Holo-[carboxylase]. Biotinyl-5'-AMP + Apo-[carboxylase] <=> AMP + Holo-[carboxylase] (R05145, EC 6.3.4.15). Catalysed by BirA family transcriptional regulator, biotin operon repressor / biotin---[acetyl-CoA-carboxylase] ligase: F7310_04995, F7310_02950.

Modules complete in this genome:
- Biotin biosynthesis, pimeloyl-ACP/CoA => biotin (M00123)
- Pimeloyl-ACP biosynthesis, BioC-BioH pathway, malonyl-ACP => pimeloyl-ACP (M00572)
